Cholesterol biosynthesis in Trypanosoma equiperdum

Class: Steroid biosynthesis. Proteins placed by automatic annotation (unreviewed entries).

Member: diphosphomevalonate decarboxylase (EC 4.1.1.33). Genes: TEOVI_000086500 (A0A1G4IB58)
  (R)-5-diphosphomevalonate + ATP = isopentenyl diphosphate + ADP + CO2 + phosphate [RHEA:23732]
